A KEGG organism pathway
Organism: Thermincola carboxydiphila (Prokaryotes > Bacteria > Clostridia > Thermincola)
Projected from a reference pathway through KEGG orthologs, so not all of it need apply to this organism.

Reaction sequence 1:
(1) L-Aspartate => 4-Phospho-L-aspartate. ATP + L-Aspartate <=> ADP + 4-Phospho-L-aspartate (R00480, EC 2.7.2.4). Catalysed by aspartate kinase: TherJR_1400, TherJR_0357.
(2) 4-Phospho-L-aspartate => L-Aspartate 4-semialdehyde. L-Aspartate 4-semialdehyde + Orthophosphate + NADP+ <=> 4-Phospho-L-aspartate + NADPH + H+ (R02291, EC 1.2.1.11). Catalysed by aspartate-semialdehyde dehydrogenase: TherJR_1399.
(3) L-Aspartate 4-semialdehyde => (2S,4S)-4-Hydroxy-2,3,4,5-tetrahydrodipicolinate. L-Aspartate 4-semialdehyde + Pyruvate <=> (2S,4S)-4-Hydroxy-2,3,4,5-tetrahydrodipicolinate + H2O (R10147, EC 4.3.3.7). Catalysed by 4-hydroxy-tetrahydrodipicolinate synthase: TherJR_1401.
(4) (2S,4S)-4-Hydroxy-2,3,4,5-tetrahydrodipicolinate => 2,3,4,5-Tetrahydrodipicolinate. 2,3,4,5-Tetrahydrodipicolinate + NAD+ + H2O <=> (2S,4S)-4-Hydroxy-2,3,4,5-tetrahydrodipicolinate + NADH + H+ (R04198, EC 1.17.1.8). Catalysed by 4-hydroxy-tetrahydrodipicolinate reductase: TherJR_1396. Alternatively: 2,3,4,5-Tetrahydrodipicolinate + NADP+ + H2O <=> (2S,4S)-4-Hydroxy-2,3,4,5-tetrahydrodipicolinate + NADPH + H+ (R04199, EC 1.17.1.8). Catalysed by 4-hydroxy-tetrahydrodipicolinate reductase: TherJR_1396.
(5) 2,3,4,5-Tetrahydrodipicolinate <=> LL-2,6-Diaminoheptanedioate. LL-2,6-Diaminoheptanedioate + 2-Oxoglutarate <=> 2,3,4,5-Tetrahydrodipicolinate + L-Glutamate + H2O (R07613, EC 2.6.1.83). Catalysed by LL-diaminopimelate aminotransferase: TherJR_1813, TherJR_1284.
(6) LL-2,6-Diaminoheptanedioate <=> meso-2,6-Diaminoheptanedioate (R02735, EC 5.1.1.7). Catalysed by diaminopimelate epimerase: TherJR_1814.
(7) meso-2,6-Diaminoheptanedioate => L-Lysine. meso-2,6-Diaminoheptanedioate <=> L-Lysine + CO2 (R00451, EC 4.1.1.20). Catalysed by diaminopimelate decarboxylase: TherJR_1641.

Further reactions:
  N-Succinyl-2-L-amino-6-oxoheptanedioate <=> N-Succinyl-LL-2,6-diaminoheptanedioate. N-Succinyl-LL-2,6-diaminoheptanedioate + 2-Oxoglutarate <=> N-Succinyl-2-L-amino-6-oxoheptanedioate + L-Glutamate (R04475, EC 2.6.1.17). Catalysed by acetylornithine/N-succinyldiaminopimelate aminotransferase: TherJR_0351.
  L-Lysine <=> (2R,3R)-3-Methylornithine (R10010, EC 5.4.99.58). Catalysed by methylornithine synthase: TherJR_0023.
  (2R,3R)-3-Methylornithine + L-Lysine => (2R,3R)-3-Methylornithinyl-N6-lysine. L-Lysine + (2R,3R)-3-Methylornithine + ATP <=> (2R,3R)-3-Methylornithinyl-N6-lysine + Products of ATP breakdown (R10011, EC 6.3.2.59). Catalysed by 3-methylornithine--L-lysine ligase: TherJR_0024.
  (2R,3R)-3-Methylornithinyl-N6-lysine => (2R,3R)-3-Methylglutamyl-5-semialdehyde-N6-lysine. (2R,3R)-3-Methylornithinyl-N6-lysine + NAD+ + H2O <=> (2R,3R)-3-Methylglutamyl-5-semialdehyde-N6-lysine + Ammonia + NADH + H+ (R10012, EC 1.4.1.-). Catalysed by 3-methylornithyl-N6-L-lysine dehydrogenase: TherJR_0025.
  meso-2,6-Diaminoheptanedioate => UDP-N-acetylmuramoyl-L-alanyl-gamma-D-glutamyl-meso-2,6-diaminopimelate. ATP + UDP-N-acetylmuramoyl-L-alanyl-D-glutamate + meso-2,6-Diaminoheptanedioate <=> ADP + Orthophosphate + UDP-N-acetylmuramoyl-L-alanyl-gamma-D-glutamyl-meso-2,6-diaminopimelate (R02788, EC 6.3.2.13). Catalysed by UDP-N-acetylmuramoyl-L-alanyl-D-glutamate--2,6-diaminopimelate ligase: TherJR_2165.
  UDP-N-acetylmuramoyl-L-alanyl-gamma-D-glutamyl-meso-2,6-diaminopimelate => UDP-N-acetylmuramoyl-L-alanyl-D-glutamyl-6-carboxy-L-lysyl-D-alanyl-D-alanine. ATP + UDP-N-acetylmuramoyl-L-alanyl-gamma-D-glutamyl-meso-2,6-diaminopimelate + D-Alanyl-D-alanine <=> ADP + Orthophosphate + UDP-N-acetylmuramoyl-L-alanyl-D-glutamyl-6-carboxy-L-lysyl-D-alanyl-D-alanine (R04617, EC 6.3.2.10). Catalysed by UDP-N-acetylmuramoyl-tripeptide--D-alanyl-D-alanine ligase: TherJR_2164, TherJR_1759.
  L-Homoserine <=> L-Aspartate 4-semialdehyde. L-Homoserine + NAD+ <=> L-Aspartate 4-semialdehyde + NADH + H+ (R01773, EC 1.1.1.3). Catalysed by homoserine dehydrogenase: TherJR_2114.
  L-Homoserine <=> L-Aspartate 4-semialdehyde. L-Homoserine + NADP+ <=> L-Aspartate 4-semialdehyde + NADPH + H+ (R01775, EC 1.1.1.3). Catalysed by homoserine dehydrogenase: TherJR_2114.

This pathway is Lysine biosynthesis - Thermincola carboxydiphila.
KEGG pathway tjr00300
Class: Metabolism > Amino acid metabolism

Modules complete in this genome:
  Lysine biosynthesis, DAP aminotransferase pathway, aspartate => lysine (M00527)
